One subsystem of EMBL GEMs Austwickia chelonae NBRC 105200, a genome-scale metabolic model of Austwickia chelonae NBRC 105200: 120 reactions and 62 genes.
The model file names no subsystems; reactions are grouped by the subsystem or pathway that their identifiers have in BiGG, VMH, KEGG or MetaCyc, so a group may be only a fragment of its pathway.

1. 2-Acyl-sn-glycero-3-phosphoethanolamine (n-C12:0) transporter via facilitated diffusion (periplasm)
   2-Acyl-sn-glycero-3-phosphoethanolamine (n-C12:0) [periplasm] -> 2-Acyl-sn-glycero-3-phosphoethanolamine (n-C12:0) [cytosol]

2. 2-Acyl-sn-glycero-3-phosphoethanolamine (n-C14:0) transporter via facilitated diffusion (periplasm)
   2-Acyl-sn-glycero-3-phosphoethanolamine (n-C14:0) [periplasm] -> 2-Acyl-sn-glycero-3-phosphoethanolamine (n-C14:0) [cytosol]

3. 2-Acyl-sn-glycero-3-phosphoethanolamine (n-C14:1) transporter via facilitated diffusion (periplasm)
   2-Acyl-sn-glycero-3-phosphoethanolamine (n-C14:1) [periplasm] -> 2-Acyl-sn-glycero-3-phosphoethanolamine (n-C14:1) [cytosol]

4. 2-Acyl-sn-glycero-3-phosphoethanolamine (n-C16:0) transporter via facilitated diffusion (periplasm)
   2-Acyl-sn-glycero-3-phosphoethanolamine (n-C16:0) [periplasm] -> 2-Acyl-sn-glycero-3-phosphoethanolamine (n-C16:0) [cytosol]

5. 2-Acyl-sn-glycero-3-phosphoethanolamine (n-C16:1) transporter via facilitated diffusion (periplasm)
   2-Acyl-sn-glycero-3-phosphoethanolamine (n-C16:1) [periplasm] -> 2-Acyl-sn-glycero-3-phosphoethanolamine (n-C16:1) [cytosol]

6. 2-Acyl-sn-glycero-3-phosphoethanolamine (n-C18:0) transporter via facilitated diffusion (periplasm)
   2-Acyl-sn-glycero-3-phosphoethanolamine (n-C18:0) [periplasm] -> 2-Acyl-sn-glycero-3-phosphoethanolamine (n-C18:0) [cytosol]

7. 2-Acyl-sn-glycero-3-phosphoethanolamine (n-C18:1) transporter via facilitated diffusion (periplasm)
   2-Acyl-sn-glycero-3-phosphoethanolamine (n-C18:1) [periplasm] -> 2-Acyl-sn-glycero-3-phosphoethanolamine (n-C18:1) [cytosol]

8. 2-Acyl-sn-glycero-3-phosphoglycerol (n-C12:0) transporter via facilitated diffusion (periplasm)
   2-Acyl-sn-glycero-3-phosphoglycerol (n-C12:0) [periplasm] -> 2-Acyl-sn-glycero-3-phosphoglycerol (n-C12:0) [cytosol]

9. 2-Acyl-sn-glycero-3-phosphoglycerol (n-C14:0) transporter via facilitated diffusion (periplasm)
   2-Acyl-sn-glycero-3-phosphoglycerol (n-C14:0) [periplasm] -> 2-Acyl-sn-glycero-3-phosphoglycerol (n-C14:0) [cytosol]

10. 2-Acyl-sn-glycero-3-phosphoglycerol (n-C14:1) transporter via facilitated diffusion (periplasm)
   2-Acyl-sn-glycero-3-phosphoglycerol (n-C14:1) [periplasm] -> 2-Acyl-sn-glycero-3-phosphoglycerol (n-C14:1) [cytosol]

11. 2-Acyl-sn-glycero-3-phosphoglycerol (n-C16:0) transporter via facilitated diffusion (periplasm)
   2-Acyl-sn-glycero-3-phosphoglycerol (n-C16:0) [periplasm] -> 2-Acyl-sn-glycero-3-phosphoglycerol (n-C16:0) [cytosol]

12. 2-Acyl-sn-glycero-3-phosphoglycerol (n-C16:1) transporter via facilitated diffusion (periplasm)
   2-Acyl-sn-glycero-3-phosphoglycerol (n-C16:1) [periplasm] -> 2-Acyl-sn-glycero-3-phosphoglycerol (n-C16:1) [cytosol]

13. 2-Acyl-sn-glycero-3-phosphoglycerol (n-C18:0) transporter via facilitated diffusion (periplasm)
   2-Acyl-sn-glycero-3-phosphoglycerol (n-C18:0) [periplasm] -> 2-Acyl-sn-glycero-3-phosphoglycerol (n-C18:0) [cytosol]

14. 2-Acyl-sn-glycero-3-phosphoglycerol (n-C18:1) transporter via facilitated diffusion (periplasm)
   2-Acyl-sn-glycero-3-phosphoglycerol (n-C18:1) [periplasm] -> 2-Acyl-sn-glycero-3-phosphoglycerol (n-C18:1) [cytosol]

15. H+/Isovalerate symport (periplasm)
   H+ [periplasm] + 3-Methylbutanoic acid [periplasm] -> H+ [cytosol] + 3-Methylbutanoic acid [cytosol]

16. 4 hydroxyphenylacetate transport in via proton symport periplasm
   H+ [periplasm] + 4-Hydroxyphenylacetate [periplasm] -> H+ [cytosol] + 4-Hydroxyphenylacetate [cytosol]
   Genes: WP_006504060.1

17. Adenosine transport in via proton symport (periplasm)
   Adenosine [periplasm] + H+ [periplasm] <-> Adenosine [cytosol] + H+ [cytosol]

18. 2-oxoglutarate reversible transport via symport (periplasm)
   2-Oxoglutarate [periplasm] + H+ [periplasm] <-> 2-Oxoglutarate [cytosol] + H+ [cytosol]
   Genes: WP_006503160.1

19. D-alanyl-D-alanine (DalaDala) transport via ABC system (periplasm)
   ATP [cytosol] + H2O [cytosol] + D-Alanyl-D-alanine [periplasm] -> ADP [cytosol] + D-Alanyl-D-alanine [cytosol] + H+ [cytosol] + Phosphate [cytosol]
   Genes: (WP_006501527.1 and WP_006502463.1 and WP_006502465.1 and WP_006502466.1 and WP_040321565.1) or (WP_006502452.1 and WP_006503490.1 and WP_006503491.1 and WP_040321565.1 and WP_040322284.1)

20. L-alanine transport in via proton symport (periplasm)
   L-Alanine [periplasm] + H+ [periplasm] -> L-Alanine [cytosol] + H+ [cytosol]
   Genes: WP_006503695.1

21. Arginine/ornithine antiporter (periplasm)
   Ornithine [cytosol] + L-Arginine [periplasm] <-> L-Arginine [cytosol] + Ornithine [periplasm]
   Genes: WP_006501434.1

22. L-asparagine reversible transport via proton symport (periplasm)
   L-Asparagine [periplasm] + H+ [periplasm] <-> L-Asparagine [cytosol] + H+ [cytosol]
   Genes: WP_006502256.1

23. L-asparate transport via proton symport (3 H) (periplasm)
   L-Aspartate [periplasm] + 3 H+ [periplasm] -> L-Aspartate [cytosol] + 3 H+ [cytosol]
   Genes: WP_006503915.1 or WP_040322943.1

24. Beta-alanine transport in via proton symport (periplasm)
   Beta-Alanine [periplasm] + H+ [periplasm] -> Beta-Alanine [cytosol] + H+ [cytosol]
   Genes: WP_006503695.1

25. Butyrate transport via proton symport, reversible (periplasm)
   Butyrate (n-C4:0) [periplasm] + H+ [periplasm] <-> Butyrate (n-C4:0) [cytosol] + H+ [cytosol]

26. Benzoate transport in via proton symport (periplasm)
   H+ [periplasm] + Benzoate [periplasm] -> H+ [cytosol] + Benzoate [cytosol]
   Genes: WP_040321122.1

27. Calcium transport via ABC system (periplasm), EC 3.6.3.8
   ATP [cytosol] + H2O [cytosol] + Calcium [periplasm] -> ADP [cytosol] + Calcium [cytosol] + H+ [cytosol] + Phosphate [cytosol]
   Genes: WP_040321191.1

28. Cellobiose transport via PEPPyr PTS
   Phosphoenolpyruvate [cytosol] + Cellobiose [extracellular space] -> Pyruvate [cytosol] + 6pgg c [cytosol]

29. L-Cysteinylglycine (Cys-Gly) transport via ABC system (periplasm)
   ATP [cytosol] + H2O [cytosol] + Cys-Gly [periplasm] -> ADP [cytosol] + Cys-Gly [cytosol] + H+ [cytosol] + Phosphate [cytosol]
   Genes: WP_006501527.1 and WP_006502463.1 and WP_006502465.1 and WP_006502466.1 and WP_040321565.1

30. Choline transport via proton symport (periplasm)
   Choline [periplasm] + H+ [periplasm] -> Choline [cytosol] + H+ [cytosol]
   Genes: WP_006503985.1

31. Chitobiose transport via PEP:Pyr PTS (periplasm)
   Phosphoenolpyruvate [cytosol] + N,N'-diacetylchitobiose [periplasm] -> Diacetylchitobiose-6-phosphate [cytosol] + Pyruvate [cytosol]
   Genes: WP_006503998.1

32. CITt kt
   Citrate [periplasm] + H+ [periplasm] -> Citrate [cytosol] + H+ [cytosol]
   Genes: WP_006502536.1

33. CO2 transporter via diffusion (periplasm)
   CO2 [periplasm] <-> CO2 [cytosol]
   Genes: none (spontaneous)

34. L-carnitine outward transport (H+ antiport)
   L-Carnitine [periplasm] + H+ [periplasm] <-> L-Carnitine [cytosol] + H+ [cytosol]
   Genes: WP_006501433.1

35. Crotonobetaine transport via ABC system (periplasm)
   ATP [cytosol] + H2O [cytosol] + Crotonobetaine [periplasm] -> ADP [cytosol] + Crotonobetaine [cytosol] + H+ [cytosol] + Phosphate [cytosol]

36. Cronobetaine outward transport (H+ antiport)
   Crotonobetaine [periplasm] + H+ [periplasm] <-> Crotonobetaine [cytosol] + H+ [cytosol]
   Genes: WP_006501433.1

37. Cytidine transport in via proton symport (periplasm)
   Cytidine [periplasm] + H+ [periplasm] <-> Cytidine [cytosol] + H+ [cytosol]

38. Deoxyadenosine transport in via proton symport (periplasm)
   Deoxyadenosine [periplasm] + H+ [periplasm] -> Deoxyadenosine [cytosol] + H+ [cytosol]

39. D-alanine transport in via proton symport (periplasm)
   D-Alanine [periplasm] + H+ [periplasm] -> D-Alanine [cytosol] + H+ [cytosol]
   Genes: WP_006503695.1

40. D-arabinose transport via proton antiport (periplasm)
   H+ [periplasm] + D Arabinose [cytosol] -> H+ [cytosol] + D Arabinose [periplasm]
   Genes: WP_006503357.1

41. D-lactate transport via proton symport (periplasm)
   H+ [periplasm] + D-Lactate [periplasm] <-> H+ [cytosol] + D-Lactate [cytosol]
   Genes: WP_006501473.1

42. Deoxy D ribose transport via proton symport periplasm
   H+ [periplasm] + Deoxyribose [periplasm] <-> H+ [cytosol] + Deoxyribose [cytosol]
   Genes: WP_006501292.1

43. D-serine transport in via proton symport (periplasm)
   H+ [periplasm] + D-Serine [periplasm] -> H+ [cytosol] + D-Serine [cytosol]
   Genes: WP_006503695.1

44. Ethanol reversible transport via diffusion (periplasm)
   Ethanol [periplasm] <-> Ethanol [cytosol]
   Genes: none (spontaneous)

45. Iron (II) transport via ABC system (GTP) (periplasm)
   GTP [cytosol] + H2O [cytosol] + Fe2+ [periplasm] -> Fe2+ [cytosol] + GDP [cytosol] + H+ [cytosol] + Phosphate [cytosol]
   Genes: WP_006502315.1

46. Iron (III) transport via ABC system (GTP) (periplasm)
   GTP [cytosol] + H2O [cytosol] + Fe3+ [periplasm] -> Fe3+ [cytosol] + GDP [cytosol] + H+ [cytosol] + Phosphate [cytosol]
   Genes: WP_006502315.1

47. Enterochelin transport2 via ABC system periplasm
   ATP [cytosol] + Enterochelin [cytosol] + H2O [cytosol] -> ADP [cytosol] + H+ [cytosol] + Phosphate [cytosol] + Enterochelin [periplasm]
   Genes: WP_006502221.1

48. Fumarate transport via proton symport (3 H) (periplasm)
   Fumarate [periplasm] + 3 H+ [periplasm] -> Fumarate [cytosol] + 3 H+ [cytosol]
   Genes: WP_006503915.1 or WP_040322943.1

49. Succinate:fumarate antiporter (periplasm)
   Succinate [cytosol] + Fumarate [periplasm] <-> Fumarate [cytosol] + Succinate [periplasm]
   Genes: WP_006503915.1 or WP_040322943.1

50. Succintate transport via proton symport (3 H) (periplasm)
   3 H+ [periplasm] + Succinate [periplasm] -> 3 H+ [cytosol] + Succinate [cytosol]
   Genes: WP_006503915.1 or WP_040322943.1

51. D-galacturonate transport via proton symport, reversible (periplasm)
   D-Galacturonate [periplasm] + H+ [periplasm] <-> D-Galacturonate [cytosol] + H+ [cytosol]
   Genes: WP_006503248.1

52. D-gluconate transport via proton symport, reversible (periplasm)
   D-Gluconate [periplasm] + H+ [periplasm] <-> D-Gluconate [cytosol] + H+ [cytosol]
   Genes: WP_006503346.1 or WP_006503636.1

53. D-glucuronate transport via proton symport, reversible (periplasm)
   D-Glucuronate [periplasm] + H+ [periplasm] <-> D-Glucuronate [cytosol] + H+ [cytosol]
   Genes: WP_006503248.1

54. L-glutamate transport via proton symport, reversible (periplasm)
   L-Glutamate [periplasm] + H+ [periplasm] <-> L-Glutamate [cytosol] + H+ [cytosol]

55. Glycine betaine transport via proton symport (periplasm)
   Glycine betaine [periplasm] + H+ [periplasm] -> Glycine betaine [cytosol] + H+ [cytosol]
   Genes: WP_006501433.1

56. Glycerol-3-phosphate : phosphate antiporter (periplasm)
   Phosphate [cytosol] + Glycerol 3-phosphate [periplasm] -> Glycerol 3-phosphate [cytosol] + Phosphate [periplasm]
   Genes: WP_006503865.1

57. Glycolate transport via proton symport, reversible (periplasm)
   Glycolate [periplasm] + H+ [periplasm] <-> Glycolate [cytosol] + H+ [cytosol]
   Genes: WP_006501473.1

58. Glycerol transport via channel (periplasm)
   Glycerol [cytosol] <-> Glycerol [periplasm]
   Genes: none (spontaneous)

59. Glycine transport in via proton symport (periplasm)
   Glycine [periplasm] + H+ [periplasm] -> Glycine [cytosol] + H+ [cytosol]
   Genes: WP_006503695.1

60. Guanosine transport in via proton symport (periplasm)
   Guanosine [periplasm] + H+ [periplasm] -> Guanosine [cytosol] + H+ [cytosol]

61. H2O transport via diffusion (periplasm)
   H2O [periplasm] <-> H2O [cytosol]
   Genes: none (spontaneous)

62. 3-hydroxycinnamic acid transport via proton symport, reversible (periplasm)
   3-hydroxycinnamic acid [periplasm] + H+ [periplasm] <-> 3-hydroxycinnamic acid [cytosol] + H+ [cytosol]
   Genes: WP_006504118.1

63. L-histidine reversible transport via proton symport (periplasm)
   H+ [periplasm] + L-Histidine [periplasm] <-> H+ [cytosol] + L-Histidine [cytosol]
   Genes: WP_006502825.1

64. ICITt kt
   H+ [periplasm] + Isocitrate [periplasm] <-> H+ [cytosol] + Isocitrate [cytosol]
   Genes: WP_006502536.1

65. L-idonate transport via proton symport, reversible (periplasm), EC 3.6.3
   H+ [periplasm] + L-Idonate [periplasm] <-> H+ [cytosol] + L-Idonate [cytosol]
   Genes: WP_006503636.1

66. Na+/myo-inositol symporter (periplasm)
   Myo-Inositol [periplasm] + Sodium [periplasm] -> Myo-Inositol [cytosol] + Sodium [cytosol]
   Genes: WP_006503595.1

67. Inosine transport in via proton symport (periplasm)
   H+ [periplasm] + Inosine [periplasm] <-> H+ [cytosol] + Inosine [cytosol]

68. L-lactate reversible transport via proton symport (periplasm)
   H+ [periplasm] + L-Lactate [periplasm] <-> H+ [cytosol] + L-Lactate [cytosol]
   Genes: WP_006501473.1

69. L-lysine transport in via proton symport (periplasm)
   H+ [periplasm] + L-Lysine [periplasm] -> H+ [cytosol] + L-Lysine [cytosol]
   Genes: WP_006501348.1

70. Malate transport via proton symport (3 H) (periplasm)
   3 H+ [periplasm] + L-Malate [periplasm] -> 3 H+ [cytosol] + L-Malate [cytosol]
   Genes: WP_006503915.1 or WP_040322943.1

71. Maltohexaose transport via ABC system (periplasm)
   ATP [cytosol] + H2O [cytosol] + Maltohexaose [periplasm] -> ADP [cytosol] + H+ [cytosol] + Maltohexaose [cytosol] + Phosphate [cytosol]
   Genes: WP_006502149.1 and WP_006502650.1 and WP_006502651.1 and WP_006502725.1

72. Methanol reversible transport via diffusion (periplasm)
   Methanol [periplasm] <-> Methanol [cytosol]
   Genes: none (spontaneous)

73. Nitrate transport in via proton symport (periplasm)
   H+ [periplasm] + Nitrate [periplasm] -> H+ [cytosol] + Nitrate [cytosol]
   Genes: WP_006503472.1

74. Oxalate:Formate antiporter (periplasm)
   Formate [cytosol] + Oxalate [periplasm] <-> Oxalate [cytosol] + Formate [periplasm]
   Genes: WP_006502667.1

75. Phosphatidate transport via ABC system (n-C16:1, periplasm)
   ATP [cytosol] + H2O [cytosol] + 1,2-dihexadec-9-enoyl-sn-glycerol 3-phosphate [cytosol] -> ADP [cytosol] + H+ [cytosol] + Phosphate [cytosol] + 1,2-dihexadec-9-enoyl-sn-glycerol 3-phosphate [periplasm]
   Genes: WP_006503307.1

76. Phosphatidate transport via ABC system (n-C18:0, periplasm)
   ATP [cytosol] + H2O [cytosol] + 1,2-dioctadecanoyl-sn-glycerol 3-phosphate [cytosol] -> ADP [cytosol] + H+ [cytosol] + Phosphate [cytosol] + 1,2-dioctadecanoyl-sn-glycerol 3-phosphate [periplasm]
   Genes: WP_006503307.1

77. Phosphatidate transport via ABC system (n-C18:1, periplasm)
   ATP [cytosol] + H2O [cytosol] + 1,2-dioctadec-11-enoyl-sn-glycerol 3-phosphate [cytosol] -> ADP [cytosol] + H+ [cytosol] + Phosphate [cytosol] + 1,2-dioctadec-11-enoyl-sn-glycerol 3-phosphate [periplasm]
   Genes: WP_006503307.1

78. Phenylacetic acid transport via sodium symport MSF
   Sodium [periplasm] + Phenylacetic acid [periplasm] <-> Sodium [cytosol] + Phenylacetic acid [cytosol]

79. Phosphatidylethanolamine transport via ABC system (n-C12:0, periplasm)
   ATP [cytosol] + H2O [cytosol] + Phosphatidylethanolamine (didodecanoyl, n-C12:0) [cytosol] -> ADP [cytosol] + H+ [cytosol] + Phosphate [cytosol] + Phosphatidylethanolamine (didodecanoyl, n-C12:0) [periplasm]
   Genes: WP_006503307.1

80. Phosphatidylethanolamine transport via ABC system (n-C14:0, periplasm)
   ATP [cytosol] + H2O [cytosol] + Phosphatidylethanolamine (ditetradecanoyl, n-C14:0) [cytosol] -> ADP [cytosol] + H+ [cytosol] + Phosphate [cytosol] + Phosphatidylethanolamine (ditetradecanoyl, n-C14:0) [periplasm]
   Genes: WP_006503307.1

81. Phosphatidylethanolamine transport via ABC system (n-C14:1, periplasm)
   ATP [cytosol] + H2O [cytosol] + Phosphatidylethanolamine (ditetradec-7-enoyl, n-C14:1) [cytosol] -> ADP [cytosol] + H+ [cytosol] + Phosphate [cytosol] + Phosphatidylethanolamine (ditetradec-7-enoyl, n-C14:1) [periplasm]
   Genes: WP_006503307.1

82. Phosphatidylethanolamine transport via ABC system (n-C16:0, periplasm)
   ATP [cytosol] + H2O [cytosol] + Phosphatidylethanolamine (dihexadecanoyl, n-C16:0) [cytosol] -> ADP [cytosol] + H+ [cytosol] + Phosphate [cytosol] + Phosphatidylethanolamine (dihexadecanoyl, n-C16:0) [periplasm]
   Genes: WP_006503307.1

83. Phosphatidylethanolamine transport via ABC system (n-C16:1, periplasm)
   ATP [cytosol] + H2O [cytosol] + Phosphatidylethanolamine (dihexadec-9enoyl, n-C16:1) [cytosol] -> ADP [cytosol] + H+ [cytosol] + Phosphate [cytosol] + Phosphatidylethanolamine (dihexadec-9enoyl, n-C16:1) [periplasm]
   Genes: WP_006503307.1

84. Phosphatidylethanolamine transport via ABC system (n-C18:0, periplasm)
   ATP [cytosol] + H2O [cytosol] + Phosphatidylethanolamine (dioctadecanoyl, n-C18:0) [cytosol] -> ADP [cytosol] + H+ [cytosol] + Phosphate [cytosol] + Phosphatidylethanolamine (dioctadecanoyl, n-C18:0) [periplasm]
   Genes: WP_006503307.1

85. Phosphatidylethanolamine transport via ABC system (n-C18:1, periplasm)
   ATP [cytosol] + H2O [cytosol] + Phosphatidylethanolamine (dioctadec-11-enoyl, n-C18:1) [cytosol] -> ADP [cytosol] + H+ [cytosol] + Phosphate [cytosol] + Phosphatidylethanolamine (dioctadec-11-enoyl, n-C18:1) [periplasm]
   Genes: WP_006503307.1

86. Phosphatidylglycerol transport via ABC system (n-C12:0, periplasm)
   ATP [cytosol] + H2O [cytosol] + Phosphatidylglycerol (didodecanoyl, n-C12:0) [cytosol] -> ADP [cytosol] + H+ [cytosol] + Phosphate [cytosol] + Phosphatidylglycerol (didodecanoyl, n-C12:0) [periplasm]
   Genes: WP_006503307.1

87. Phosphatidylglycerol transport via ABC system (n-C14:0, periplasm)
   ATP [cytosol] + H2O [cytosol] + Phosphatidylglycerol (ditetradecanoyl, n-C14:0) [cytosol] -> ADP [cytosol] + H+ [cytosol] + Phosphate [cytosol] + Phosphatidylglycerol (ditetradecanoyl, n-C14:0) [periplasm]
   Genes: WP_006503307.1

88. Phosphatidylglycerol transport via ABC system (n-C14:1, periplasm)
   ATP [cytosol] + H2O [cytosol] + Phosphatidylglycerol (ditetradec-7-enoyl, n-C14:1) [cytosol] -> ADP [cytosol] + H+ [cytosol] + Phosphate [cytosol] + Phosphatidylglycerol (ditetradec-7-enoyl, n-C14:1) [periplasm]
   Genes: WP_006503307.1

89. Phosphatidylglycerol transport via ABC system (n-C16:0, periplasm)
   ATP [cytosol] + H2O [cytosol] + Phosphatidylglycerol (dihexadecanoyl, n-C16:0) [cytosol] -> ADP [cytosol] + H+ [cytosol] + Phosphate [cytosol] + Phosphatidylglycerol (dihexadecanoyl, n-C16:0) [periplasm]
   Genes: WP_006503307.1

90. Phosphatidylglycerol transport via ABC system (n-C16:1, periplasm)
   ATP [cytosol] + H2O [cytosol] + Phosphatidylglycerol (dihexadec-9-enoyl, n-C16:1) [cytosol] -> ADP [cytosol] + H+ [cytosol] + Phosphate [cytosol] + Phosphatidylglycerol (dihexadec-9-enoyl, n-C16:1) [periplasm]
   Genes: WP_006503307.1

91. Phosphatidylglycerol transport via ABC system (n-C18:0, periplasm)
   ATP [cytosol] + H2O [cytosol] + Phosphatidylglycerol (dioctadecanoyl, n-C18:0) [cytosol] -> ADP [cytosol] + H+ [cytosol] + Phosphate [cytosol] + Phosphatidylglycerol (dioctadecanoyl, n-C18:0) [periplasm]
   Genes: WP_006503307.1

92. Phosphatidylglycerol transport via ABC system (n-C18:1, periplasm)
   ATP [cytosol] + H2O [cytosol] + Phosphatidylglycerol (dioctadec-11-enoyl, n-C18:1) [cytosol] -> ADP [cytosol] + H+ [cytosol] + Phosphate [cytosol] + Phosphatidylglycerol (dioctadec-11-enoyl, n-C18:1) [periplasm]
   Genes: WP_006503307.1

93. Phosphatidylglycerophosphate transport via ABC system (n-C16:0, periplasm)
   ATP [cytosol] + H2O [cytosol] + Phosphatidylglycerophosphate (dihexadecanoyl, n-C16:0) [cytosol] -> ADP [cytosol] + H+ [cytosol] + Phosphate [cytosol] + Phosphatidylglycerophosphate (dihexadecanoyl, n-C16:0) [periplasm]
   Genes: WP_006503307.1

94. Phosphatidylglycerophosphate transport via ABC system (n-C16:1, periplasm)
   ATP [cytosol] + H2O [cytosol] + Phosphatidylglycerophosphate (dihexadec-9-enoyl, n-C16:1) [cytosol] -> ADP [cytosol] + H+ [cytosol] + Phosphate [cytosol] + Phosphatidylglycerophosphate (dihexadec-9-enoyl, n-C16:1) [periplasm]
   Genes: WP_006503307.1

95. Protoheme transport via ABC system (periplasm), EC 3.6.3.41
   ATP [cytosol] + H2O [cytosol] + Protoheme [cytosol] -> ADP [cytosol] + H+ [cytosol] + Phosphate [cytosol] + Protoheme [periplasm]

96. L-phenylalanine reversible transport via proton symport (periplasm)
   H+ [periplasm] + L-Phenylalanine [periplasm] <-> H+ [cytosol] + L-Phenylalanine [cytosol]
   Genes: WP_006502825.1

97. Inorganic diphosphatase (one proton translocation) (periplasm), EC 3.6.1.1
   H2O [cytosol] + Diphosphate [cytosol] -> 2 Phosphate [cytosol] + H+ [periplasm]
   Genes: WP_006502983.1

98. H+/Propionate symporter (periplasm)
   H+ [periplasm] + Propionate (n-C3:0) [periplasm] -> H+ [cytosol] + Propionate (n-C3:0) [cytosol]

99. L-Prolinylglycine (Pro-Gly) transport via ABC system (periplasm)
   ATP [cytosol] + H2O [cytosol] + L-Prolinylglycine [periplasm] -> ADP [cytosol] + H+ [cytosol] + Phosphate [cytosol] + L-Prolinylglycine [cytosol]
   Genes: WP_006501527.1 and WP_006502463.1 and WP_006502465.1 and WP_006502466.1 and WP_040321565.1

100. L-proline reversible transport via proton symport (periplasm)
   H+ [periplasm] + L-Proline [periplasm] <-> H+ [cytosol] + L-Proline [cytosol]
   Genes: WP_006501433.1 or WP_006502206.1

101. Putrescine transport in via proton symport
   H+ [periplasm] + Putrescine [periplasm] -> H+ [cytosol] + Putrescine [cytosol]
   Genes: WP_006503563.1

102. D-ribose transport via ABC system (periplasm), EC 3.6.3.17
   ATP [cytosol] + H2O [cytosol] + D-Ribose [periplasm] -> ADP [cytosol] + H+ [cytosol] + Phosphate [cytosol] + D-Ribose [cytosol]
   Genes: WP_006501601.1 or (WP_006501599.1 and WP_006501601.1 and WP_006501602.1) or (WP_006501600.1 and WP_006503360.1 and WP_006503362.1 and WP_081578088.1)

103. Salmochelin S4 transport via ABC system periplasm
   ATP [cytosol] + H2O [cytosol] + Salmochelin-S4 [cytosol] -> ADP [cytosol] + H+ [cytosol] + Phosphate [cytosol] + Salmochelin-S4 [periplasm]
   Genes: WP_006502221.1

104. L-serine reversible transport via proton symport (periplasm)
   H+ [periplasm] + L-Serine [periplasm] <-> H+ [cytosol] + L-Serine [cytosol]
   Genes: WP_006503597.1

105. Shikimate transport in via proton symport (periplasm)
   H+ [periplasm] + Shikimate [periplasm] -> H+ [cytosol] + Shikimate [cytosol]
   Genes: WP_006503762.1

106. D-tartrate transport via proton symport (3 H) (periplasm)
   3 H+ [periplasm] + D-tartrate [periplasm] -> 3 H+ [cytosol] + D-tartrate [cytosol]
   Genes: WP_040322943.1

107. Thymidine transport in via proton symport (periplasm)
   H+ [periplasm] + Thymidine [periplasm] <-> H+ [cytosol] + Thymidine [cytosol]

108. L-tryptophan reversible transport via proton symport (periplasm)
   H+ [periplasm] + L-Tryptophan [periplasm] <-> H+ [cytosol] + L-Tryptophan [cytosol]
   Genes: WP_006502825.1

109. L-tyrosine reversible transport via proton symport (periplasm)
   H+ [periplasm] + L-Tyrosine [periplasm] <-> H+ [cytosol] + L-Tyrosine [cytosol]
   Genes: WP_006502825.1

110. Uracil transport in via proton symport (periplasm)
   H+ [periplasm] + Uracil [periplasm] -> H+ [cytosol] + Uracil [cytosol]
   Genes: WP_006503374.1

111. Uridine transport in via proton symport (periplasm)
   H+ [periplasm] + Uridine [periplasm] <-> H+ [cytosol] + Uridine [cytosol]

112. Xanthosine transport via proton symport (periplasm)
   H+ [periplasm] + Xanthosine [periplasm] <-> H+ [cytosol] + Xanthosine [cytosol]

113. D-carnitine outward transport (H+ antiport)
   D-Carnitine [periplasm] + H+ [periplasm] <-> D-Carnitine [cytosol] + H+ [cytosol]
   Genes: WP_006501433.1

114. L-carnitine/D-carnitine antiporter (periplasm)
   D-Carnitine [cytosol] + L-Carnitine [periplasm] -> L-Carnitine [cytosol] + D-Carnitine [periplasm]

115. L-cysteine uptake via ABC system (periplasm), EC 3.6.3.21
   ATP [cytosol] + H2O [cytosol] + L-Cysteine [periplasm] -> ADP [cytosol] + L-Cysteine [cytosol] + H+ [cytosol] + Phosphate [cytosol]

116. L-cysteine export via facilitated transport
   L-Cysteine [cytosol] -> L-Cysteine [periplasm]
   Genes: WP_006502044.1

117. Glutathione export via ABC system (cytoplasm to periplasm)
   ATP [cytosol] + Reduced glutathione [cytosol] + H2O [cytosol] -> ADP [cytosol] + H+ [cytosol] + Phosphate [cytosol] + Reduced glutathione [periplasm]
   Genes: WP_006502117.1

118. Reduced glutathione via ABC system (periplasm)
   ATP [cytosol] + H2O [cytosol] + Reduced glutathione [periplasm] -> ADP [cytosol] + Reduced glutathione [cytosol] + H+ [cytosol] + Phosphate [cytosol]
   Genes: (WP_006501526.1 and WP_006502068.1 and WP_006502069.1 and WP_040321565.1) or (WP_006501526.1 and WP_006502068.1 and WP_006503505.1 and WP_040321565.1)

119. L-threonine efflux transport via proton antiport (periplasm)
   L-Threonine [cytosol] + H+ [periplasm] -> H+ [cytosol] + L-Threonine [periplasm]
   Genes: WP_006501968.1

120. L-threonine reversible transport via proton symport (periplasm)
   H+ [periplasm] + L-Threonine [periplasm] <-> H+ [cytosol] + L-Threonine [cytosol]

Genes: WP_006504060.1, WP_006503160.1, WP_006501527.1, WP_006502463.1, WP_006502465.1, WP_006502466.1, WP_040321565.1, WP_006502452.1, WP_006503490.1, WP_006503491.1, WP_040322284.1, WP_006503695.1, WP_006501434.1, WP_006502256.1, WP_006503915.1, WP_040322943.1, WP_040321122.1, WP_040321191.1, WP_006503985.1, WP_006503998.1, WP_006502536.1, WP_006501433.1, WP_006502044.1, WP_006503357.1, WP_006501473.1, WP_006501292.1, WP_006502315.1, WP_006502221.1, WP_006503248.1, WP_006503346.1, WP_006503636.1, WP_006503865.1, WP_006502117.1, WP_006501526.1, WP_006502068.1, WP_006502069.1, WP_006503505.1, WP_006504118.1, WP_006502825.1, WP_006503595.1, WP_006501348.1, WP_006502149.1, WP_006502650.1, WP_006502651.1, WP_006502725.1, WP_006503472.1, WP_006502667.1, WP_006503307.1, WP_006502983.1, WP_006502206.1, WP_006503563.1, WP_006501601.1, WP_006501599.1, WP_006501602.1, WP_006501600.1, WP_006503360.1, WP_006503362.1, WP_081578088.1, WP_006503597.1, WP_006503762.1, WP_006501968.1, WP_006503374.1

Subsystem: Transport, Inner Membrane